Pathway: Alanine, aspartate and glutamate metabolism - Flavobacterium dauae
KEGG pathway fda00250
Organism: Flavobacterium dauae (Prokaryotes > Bacteria > Bacteroidota > Flavobacterium)
Projected from a reference pathway through KEGG orthologs, so not all of it need apply to this organism.
Class: Metabolism > Amino acid metabolism

[Reactions]
Succinate semialdehyde => Succinate. Succinate semialdehyde + NAD+ + H2O <=> Succinate + NADH + H+ (R00713, EC 1.2.1.16). Catalysed by succinate-semialdehyde dehydrogenase / glutarate-semialdehyde dehydrogenase: NU10_00825.
Succinate semialdehyde => Succinate. Succinate semialdehyde + NADP+ + H2O <=> Succinate + NADPH + H+ (R00714, EC 1.2.1.16, 1.2.1.79). Catalysed by succinate-semialdehyde dehydrogenase / glutarate-semialdehyde dehydrogenase: NU10_00825.
L-Glutamate => L-Glutamine. ATP + L-Glutamate + Ammonia <=> ADP + Orthophosphate + L-Glutamine (R00253, EC 6.3.1.2). Catalysed by glutamine synthetase: NU10_06025.
L-Glutamine => Ammonia + L-Glutamate. L-Glutamine + H2O <=> L-Glutamate + Ammonia (R00256, EC 3.5.1.2, 6.3.5.5). Catalysed by glutaminase: glsA (NU10_11970); carbamoyl-phosphate synthase large subunit: carB (NU10_05920); carbamoyl-phosphate synthase small subunit: carA (NU10_11065).
L-Glutamine => Carbamoyl phosphate. 2 ATP + L-Glutamine + HCO3- + H2O <=> 2 ADP + Orthophosphate + L-Glutamate + Carbamoyl phosphate (R00575, EC 6.3.5.5). Catalysed by carbamoyl-phosphate synthase large subunit: carB; carbamoyl-phosphate synthase small subunit: carA.
2-Oxoglutaramate => 2-Oxoglutarate. 2-Oxoglutaramate + H2O <=> 2-Oxoglutarate + Ammonia (R00269, EC 3.5.1.3). Catalysed by omega-amidase: NU10_01635.
L-Glutamine => D-Glucosamine 6-phosphate. L-Glutamine + D-Fructose 6-phosphate <=> L-Glutamate + D-Glucosamine 6-phosphate (R00768, EC 2.6.1.16). Catalysed by glutamine---fructose-6-phosphate transaminase (isomerizing): glmS (NU10_00315).
L-Glutamine => 5-Phosphoribosylamine. 5-Phosphoribosylamine + Diphosphate + L-Glutamate <=> L-Glutamine + 5-Phospho-alpha-D-ribose 1-diphosphate + H2O (R01072, EC 2.4.2.14). Catalysed by amidophosphoribosyltransferase: NU10_01425.
(S)-1-Pyrroline-5-carboxylate <=> L-Glutamate. (S)-1-Pyrroline-5-carboxylate + NAD+ + 2 H2O <=> L-Glutamate + NADH + H+ (R00707, EC 1.2.1.88). Catalysed by 1-pyrroline-5-carboxylate dehydrogenase: pruA (NU10_02280).
(S)-1-Pyrroline-5-carboxylate <=> L-Glutamate. (S)-1-Pyrroline-5-carboxylate + NADP+ + 2 H2O <=> L-Glutamate + NADPH + H+ (R00708, EC 1.2.1.88). Catalysed by 1-pyrroline-5-carboxylate dehydrogenase: pruA.
Pyruvate => L-Alanine. L-Alanine + NAD+ + H2O <=> Pyruvate + Ammonia + NADH + H+ (R00396, EC 1.4.1.1). Catalysed by alanine dehydrogenase: NU10_06870.
2-Oxosuccinamate => Oxaloacetate. 2-Oxosuccinamate + H2O <=> Oxaloacetate + Ammonia (R00348, EC 3.5.1.3). Catalysed by omega-amidase: NU10_01635.
L-Aspartate <=> Oxaloacetate. L-Aspartate + 2-Oxoglutarate <=> Oxaloacetate + L-Glutamate (R00355, EC 2.6.1.1). Catalysed by aspartate aminotransferase: NU10_05195, NU10_06290.
L-Asparagine => L-Aspartate. L-Asparagine + H2O <=> L-Aspartate + Ammonia (R00485, EC 3.5.1.1). Catalysed by L-asparaginase: NU10_13195.
L-Aspartate => Fumarate. L-Aspartate <=> Fumarate + Ammonia (R00490, EC 4.3.1.1). Catalysed by aspartate ammonia-lyase: aspA (NU10_10775).
L-Aspartate => N6-(1,2-Dicarboxyethyl)-AMP. GTP + IMP + L-Aspartate <=> GDP + Orthophosphate + N6-(1,2-Dicarboxyethyl)-AMP (R01135, EC 6.3.4.4). Catalysed by adenylosuccinate synthase: NU10_08610.
N6-(1,2-Dicarboxyethyl)-AMP => Fumarate. N6-(1,2-Dicarboxyethyl)-AMP <=> Fumarate + AMP (R01083, EC 4.3.2.2). Catalysed by adenylosuccinate lyase: purB (NU10_05825).
L-Aspartate => N-Carbamoyl-L-aspartate. Carbamoyl phosphate + L-Aspartate <=> Orthophosphate + N-Carbamoyl-L-aspartate (R01397, EC 2.1.3.2). Catalysed by aspartate carbamoyltransferase catalytic subunit: NU10_07130.
